Pathway: alpha-Linolenic acid metabolism - Chitinirhabdus sediminis
KEGG pathway cses00592
Organism: Chitinirhabdus sediminis (Prokaryotes > Bacteria > Betaproteobacteria > Chitinirhabdus)
The steps and any description are KEGG's general ones. This genome's genes are matched to them by orthology.
Only part of this genome's gene assignments is listed here.
Class: Metabolism > Lipid metabolism

Reactions:
  3-Oxo-OPC8-CoA => OPC6-CoA. OPC6-CoA + Acetyl-CoA <=> CoA + 3-Oxo-OPC8-CoA (R07891, EC 2.3.1.16). Catalysed by acetyl-CoA acyltransferase: ACTSKR_09995.
  3-Oxo-OPC6-CoA => OPC4-CoA. OPC4-CoA + Acetyl-CoA <=> CoA + 3-Oxo-OPC6-CoA (R07895, EC 2.3.1.16). Catalysed by acetyl-CoA acyltransferase: ACTSKR_09995.
  3-Oxo-OPC4-CoA => (+)-7-Isojasmonic acid CoA. (+)-7-Isojasmonic acid CoA + Acetyl-CoA <=> CoA + 3-Oxo-OPC4-CoA (R07899, EC 2.3.1.16). Catalysed by acetyl-CoA acyltransferase: ACTSKR_09995.
